Pathway: Bacterial invasion of epithelial cells - Bombus pascuorum (common carder bee)
KEGG pathway bpas05100
Organism: Bombus pascuorum (common carder bee) (Eukaryotes > Animals > Insects > Hymenoptera)
The steps and any description are KEGG's general ones. This genome's genes are matched to them by orthology.
Class: Human Diseases > Infectious disease: bacterial

Many pathogenic bacteria can invade phagocytic and non-phagocytic cells and colonize them intracellularly, then become disseminated to other cells. Invasive bacteria induce their own uptake by non-phagocytic host cells (e.g. epithelial cells) using two mechanisms referred to as zipper model and trigger model. Listeria, Staphylococcus, Streptococcus, and Yersinia are examples of bacteria that enter using the zipper model. These bacteria express proteins on their surfaces that interact with cellular receptors, initiating signalling cascades that result in close apposition of the cellular membrane around the entering bacteria. Shigella and Salmonella are the examples of bacteria entering cells using the trigger model. These bacteria use type III secretion systems to inject protein effectors that interact with the actin cytoskeleton.

Interactions and regulation (reference wiring, genes placed by orthology)
132911495 [CTNNB1] is linked to alpha-Cat (relation type not given).
Src64B activates Fak.
Pi3K21B/Pi3K92E activates 132910314 [CDC42]/132912955 [CDC42].
132910314 [CDC42]/132912955 [CDC42] activates 132916811 [WASL].
132916811 [WASL] activates Arp2 group (Arp2, Arp3, Arpc5, Arpc4, Arpc3A, Arpc1, Arpc2).
Arp2 group activates Arp1/132905343 [ACTB_G1]/132910987 [ACTB_G1].
Crk activates mbc.
mbc activates Mtl/Rac1/132909581 [RAC1].
Ilk phosphorylates Pax.
Pax activates Arp1/132905343 [ACTB_G1]/132910987 [ACTB_G1].
Ced-12 activates mbc.
Rho1 activates Arp1/132905343 [ACTB_G1]/132910987 [ACTB_G1].
Vinc activates Arp1/132905343 [ACTB_G1]/132910987 [ACTB_G1].

Genes
Pi3K92E (132907559): phosphatidylinositol 4,5-bisphosphate 3-kinase catalytic subunit delta isoform [K00922; EC 2.7.1.153]
shi (132905661): dynamin isoform X1 [K01528; EC 3.6.5.5]
132911495: catenin beta 1 [K02105]
Pi3K21B (132910786): uncharacterized protein LOC132910786 isoform X1 [K02649]
132909581: ras-like GTP-binding protein RhoL isoform X1 [K04392]
Mtl (132909623): ras-related C3 botulinum toxin substrate 1 [K04392]
Rac1 (132915094): ras-related protein Rac1 [K04392]
132910314: cdc42 homolog [K04393]
132912955: cdc42 homolog [K04393]
Crk (132913545): adapter molecule Crk [K04438]
Rho1 (132910498): Ras homolog gene family, member A [K04513]
Chc (132910176): clathrin heavy chain [K04646]
Cbl (132910914): E3 ubiquitin-protein ligase CBL-B isoform X1 [K04707; EC 2.3.2.27]
alpha-Cat (132912200): catenin alpha [K05691]
Arp1 (132904650): actin-5C [K05692]
132905343: actin, muscle [K05692]
132910987: actin, clone 403-like [K05692]
Vinc (132911754): vinculin [K05700]
Src64B (132908716): tyrosine-protein kinase Src64B isoform X1 [K05704; EC 2.7.10.2]
Fak (132910174): uncharacterized protein LOC132910174 isoform X1 [K05725; EC 2.7.10.2]
Arpc5 (132905171): actin related protein 2/3 complex, subunit 5 [K05754]
Arpc4 (132906899): actin related protein 2/3 complex, subunit 4 [K05755]
Arpc3A (132909977): actin related protein 2/3 complex, subunit 3 [K05756]
Arpc1 (132916638): actin related protein 2/3 complex, subunit 1A/1B [K05757]
Arpc2 (132909262): actin related protein 2/3 complex, subunit 2 [K05758]
Pax (132912791): paxillin [K05760]
Ilk (132916365): integrin-linked protein kinase homolog pat-4 [K06272; EC 2.7.11.1]
Shc (132906732): SHC-transforming protein 1 [K06279]
Ced-12 (132909716): engulfment and cell motility protein 1 [K12366]
132906741: caveolin 3 [K12959]
mbc (132911866): dedicator of cytokinesis protein 1 isoform X1 [K13708]
PolZ2 (132913736): mitotic spindle assembly checkpoint protein MAD2B [K13728]
Septin2 (132908851): septin 6/8/11 [K16939]
Septin1 (132913421): septin 2 [K16942]
Arp2 (132910948): actin-related protein 2 [K17260]
Arp3 (132916739): actin-related protein 3 [K18584]
132916811: neural Wiskott-Aldrich syndrome protein [K23612]
